Phenylacetate degradation in Adlercreutzia rubneri

Class: Aromatic compound metabolism. Proteins placed by automatic annotation (unreviewed entries).

Member: phenylacetate--CoA ligase (EC 6.2.1.30). Genes: GO707_00865 (A0A7K1T2B6), GO707_00830 (A0A7K1T2C4)
  2-phenylacetate + ATP + CoA = phenylacetyl-CoA + AMP + diphosphate [RHEA:20956]
